Pyridoxal 5'-phosphate biosynthesis in Jimgerdemannia flammicorona

Class: Cofactor biosynthesis. Proteins placed by automatic annotation (unreviewed entries).

Member: pyridoxal 5'-phosphate synthase (glutamine hydrolyzing) (EC 4.3.3.6). Genes: BC936DRAFT_145727 (A0A433D9A3), BC938DRAFT_484245 (A0A433QA80)
  aldehydo-D-ribose 5-phosphate + D-glyceraldehyde 3-phosphate + L-glutamine = pyridoxal 5'-phosphate + L-glutamate + phosphate + 3 H2O + H(+) [RHEA:31507]
